Galactose metabolism - Ralstonia insidiosa
KEGG pathway rin00052
Organism: Ralstonia insidiosa (Prokaryotes > Bacteria > Betaproteobacteria > Ralstonia)
Derived from the reference map by orthology, which does not show that the pathway is active here.
Class: Metabolism > Carbohydrate metabolism

Galactonate degradation, De Ley-Doudoroff pathway, galactonate => glycerate-3P (module M00552, complete in this genome)
1) D-Galactonate => 2-Dehydro-3-deoxy-D-galactonate. D-Galactonate <=> 2-Dehydro-3-deoxy-D-galactonate + H2O (R03033, EC 4.2.1.6). Catalysed by galactonate dehydratase: dgoD (ACS15_3033), ACS15_3982.
2) 2-Dehydro-3-deoxy-D-galactonate => 2-Dehydro-3-deoxy-6-phospho-D-galactonate. ATP + 2-Dehydro-3-deoxy-D-galactonate <=> ADP + 2-Dehydro-3-deoxy-6-phospho-D-galactonate (R03387, EC 2.7.1.58). Catalysed by 2-dehydro-3-deoxygalactonokinase: ACS15_3042.
3) 2-Dehydro-3-deoxy-6-phospho-D-galactonate => D-Glyceraldehyde 3-phosphate. 2-Dehydro-3-deoxy-6-phospho-D-galactonate <=> Pyruvate + D-Glyceraldehyde 3-phosphate (R01064, EC 4.1.2.21). Catalysed by 2-dehydro-3-deoxyphosphogalactonate aldolase: dgoA (ACS15_3034).
4) D-Glyceraldehyde 3-phosphate => 3-Phospho-D-glyceroyl phosphate. D-Glyceraldehyde 3-phosphate + Orthophosphate + NAD+ <=> 3-Phospho-D-glyceroyl phosphate + NADH + H+ (R01061, EC 1.2.1.12). Catalysed by glyceraldehyde 3-phosphate dehydrogenase (phosphorylating): gap (ACS15_3031).
5) 3-Phospho-D-glyceroyl phosphate => 3-Phospho-D-glycerate. ATP + 3-Phospho-D-glycerate <=> ADP + 3-Phospho-D-glyceroyl phosphate (R01512, EC 2.7.2.3). Catalysed by phosphoglycerate kinase: ACS15_0609.

Galactose degradation, Leloir pathway, galactose => alpha-D-glucose-1P (module M00632, partly present)
1) D-Galactose <=> alpha-D-Galactose (R10619, EC 5.1.3.3). Catalysed by aldose 1-epimerase: ACS15_2310, ACS15_3036.
2) alpha-D-Galactose => alpha-D-Galactose 1-phosphate. Reaction R01092. No gene is listed for this step.
3) alpha-D-Galactose 1-phosphate + UDP-glucose <=> UDP-alpha-D-galactose + D-Glucose 1-phosphate. Reaction R00955. No gene is listed for this step.
4) UDP-alpha-D-galactose <=> UDP-glucose. UDP-glucose <=> UDP-alpha-D-galactose (R00291, EC 5.1.3.2). Catalysed by UDP-glucose 4-epimerase: galE (ACS15_4176).

Further reactions
  alpha-D-Glucose <=> alpha-D-Glucose 6-phosphate. ATP + alpha-D-Glucose <=> ADP + alpha-D-Glucose 6-phosphate (R01786, EC 2.7.1.2). Catalysed by glucokinase: glk (ACS15_5325).
  Sucrose => D-Glucose + D-Fructose. Sucrose + H2O <=> D-Fructose + D-Glucose (R00801, EC 3.2.1.20). Catalysed by alpha-glucosidase: ACS15_2312.
  D-Glucose 1-phosphate <=> UDP-glucose. UTP + D-Glucose 1-phosphate <=> Diphosphate + UDP-glucose (R00289, EC 2.7.7.9). Catalysed by UTP--glucose-1-phosphate uridylyltransferase: ACS15_0931, ACS15_5462.
  D-Glucose 1-phosphate <=> alpha-D-Glucose 6-phosphate (R00959, EC 5.4.2.2). Catalysed by phosphomannomutase / phosphoglucomutase: ACS15_0778.

Modules complete in this genome
  Galactonate degradation, De Ley-Doudoroff pathway, galactonate => glycerate-3P (M00552)
